Organism: Agrocybe pediades. Proteins placed by automatic annotation (unreviewed entries).

Sub-pathway: N(2)-acetyl-L-ornithine from L-glutamate
Step 1 of 4: amino-acid N-acetyltransferase (EC 2.3.1.1). Genes: D9613_002125 (A0A8H4R5V2)
  L-glutamate + acetyl-CoA = N-acetyl-L-glutamate + CoA + H(+) [RHEA:24292]
Step 1 of 4: amino-acid N-acetyltransferase (EC 2.3.1.1); glutamate N-acetyltransferase (EC 2.3.1.35). Genes: D9613_006535 (A0A8H4QGX8)
  L-glutamate + acetyl-CoA = N-acetyl-L-glutamate + CoA + H(+) [RHEA:24292]
  N(2)-acetyl-L-ornithine + L-glutamate = N-acetyl-L-glutamate + L-ornithine [RHEA:15349]
Step 2 of 4: acetylglutamate kinase (EC 2.7.2.8). Genes: D9613_010482 (A0A8H4QFP1)
  N-acetyl-L-glutamate + ATP = N-acetyl-L-glutamyl 5-phosphate + ADP [RHEA:14629]

Not placed at a step:
Other members. Genes: D9613_006756 (A0A8H4QHA1), D9613_005548 (A0A8H4QXG9)

Pathway: L-arginine biosynthesis (amino-acid biosynthesis) in Agrocybe pediades.
